Organism: Chthonomonas calidirosea T49, genome GCF_000427095.1 (Other_Bacteria); 10 of 11 orthologous groups of one pathway present.

- PrsA, Phosphoribosylpyrophosphate synthetase (COG0462; EC 2.7.6.1): CCALI_RS06605 (WP_016482697.1, 323 aa), CCALI_RS11230 (WP_016483603.1, 320 aa)
- HisG, ATP phosphoribosyltransferase (COG0040; EC 2.4.2.17): CCALI_RS11300 (WP_016483617.1, 292 aa)
- HisI1, Phosphoribosyl-AMP cyclohydrolase (COG0139; EC 3.5.4.19): CCALI_RS07980 (WP_016482972.1, 123 aa)
- HisA, Phosphoribosylformimino-5-aminoimidazole carboxamide ribonucleotide (ProFAR) isomerase (COG0106; EC 5.3.1.16): CCALI_RS10790 (WP_016483518.1, 247 aa)
- HisF, Imidazole glycerol-phosphate, synthase subunit (COG0107; EC 4.3.2.10): CCALI_RS07985 (WP_016482973.1, 257 aa)
- HisH, Imidazole glycerol-phosphate synthase, glutamine amidotransferase subunit (COG0118; EC 4.3.2.10): CCALI_RS10785 (WP_044950371.1, 207 aa)
- HisB2, Imidazole glycerol-phosphate dehydratase (COG0131; EC 4.2.1.19): CCALI_RS11985 (WP_016483747.1, 197 aa)
- HisB1/GmhB, Histidinol phosphatase, HAD superfamily (COG0241; EC 3.1.3.15): CCALI_RS03320 (WP_081648429.1, 213 aa)
- HIS2, Histidinol phosphatase, PHP family (COG1387; EC 3.1.3.15): CCALI_RS09860 (WP_016483337.1, 271 aa), CCALI_RS10735 (WP_016483507.1, 304 aa)
- HisD, Histidinol dehydrogenase (COG0141; EC 1.1.1.23): CCALI_RS11980 (WP_155850552.1, 429 aa)
Not found in this genome: HisI2 (COG0140)

Pathway or system: Histidine biosynthesis.
